# Mismatch repair - Modestobacter sp. L9-4
KEGG pathway mom03430
Organism: Modestobacter sp. L9-4 (Prokaryotes > Bacteria > Actinomycetota > Modestobacter)
Genes are placed on KEGG's reference pathway by orthology. The organism may not use every step.
Only part of this genome's gene assignments is listed here.
Class: Genetic Information Processing > Replication and repair

## Genes
  dnaE (KUM42_18680): DNA polymerase III subunit alpha [K02337; EC 2.7.7.7]
  dnaN (KUM42_10450): DNA polymerase III subunit beta [K02338; EC 2.7.7.7]
  KUM42_14815: TerD family protein [K02342; EC 2.7.7.7]
  KUM42_18240: DEDD exonuclease domain-containing protein [K02342; EC 2.7.7.7]
  xseA (KUM42_14735): exodeoxyribonuclease VII large subunit [K03601; EC 3.1.11.6]
  KUM42_06130: ATP-dependent helicase [K03657; EC 5.6.2.4]
  pcrA (KUM42_06935): DNA helicase PcrA [K03657; EC 5.6.2.4]
